A KEGG organism pathway
Organism: Methylococcus geothermalis (Prokaryotes > Bacteria > other Gammaproteobacteria > Methylococcus)
Projected from a reference pathway through KEGG orthologs, so not all of it need apply to this organism.
Only part of this genome's gene assignments is listed here.

Reaction sequence 1 (genes listed for only part of it)
Step 1: CO2 + D-Ribulose 1,5-bisphosphate => 3-Phospho-D-glycerate. D-Ribulose 1,5-bisphosphate + CO2 + H2O <=> 2 3-Phospho-D-glycerate (R00024, EC 4.1.1.39). Catalysed by ribulose-bisphosphate carboxylase large chain: GNH96_04105; ribulose-bisphosphate carboxylase small chain: GNH96_04100.
Step 2: 3-Phospho-D-glycerate => 3-Phospho-D-glyceroyl phosphate. ATP + 3-Phospho-D-glycerate <=> ADP + 3-Phospho-D-glyceroyl phosphate (R01512, EC 2.7.2.3). Catalysed by phosphoglycerate kinase: pgk (GNH96_07040).
Step 3: 3-Phospho-D-glyceroyl phosphate => D-Glyceraldehyde 3-phosphate. D-Glyceraldehyde 3-phosphate + Orthophosphate + NAD+ <=> 3-Phospho-D-glyceroyl phosphate + NADH + H+ (R01061, EC 1.2.1.12). Catalysed by glyceraldehyde 3-phosphate dehydrogenase (phosphorylating): gap (GNH96_00115).
Step 4: D-Glyceraldehyde 3-phosphate <=> Glycerone phosphate (R01015, EC 5.3.1.1). Catalysed by triosephosphate isomerase (TIM): GNH96_06015.
Step 5: D-Glyceraldehyde 3-phosphate + Glycerone phosphate => D-Fructose 1,6-bisphosphate. D-Fructose 1,6-bisphosphate <=> Glycerone phosphate + D-Glyceraldehyde 3-phosphate (R01068, EC 4.1.2.13). Catalysed by fructose-bisphosphate aldolase, class II: GNH96_02025, GNH96_02055.
Step 6: D-Fructose 1,6-bisphosphate => D-Fructose 6-phosphate. Reaction R00762.
Step 7: D-Fructose 6-phosphate + D-Glyceraldehyde 3-phosphate <=> D-Erythrose 4-phosphate + D-Xylulose 5-phosphate (R01067, EC 2.2.1.1). Catalysed by transketolase: tkt (GNH96_02020), tkt (GNH96_02050).
Step 8: D-Erythrose 4-phosphate + Glycerone phosphate => Sedoheptulose 1,7-bisphosphate. Sedoheptulose 1,7-bisphosphate <=> Glycerone phosphate + D-Erythrose 4-phosphate (R01829, EC 4.1.2.13). Catalysed by fructose-bisphosphate aldolase, class II: GNH96_02025, GNH96_02055.
Step 9: From the product of step 7: D-Erythrose 4-phosphate + D-Fructose 6-phosphate => Sedoheptulose 7-phosphate + D-Glyceraldehyde 3-phosphate. Sedoheptulose 7-phosphate + D-Glyceraldehyde 3-phosphate <=> D-Erythrose 4-phosphate + D-Fructose 6-phosphate (R08575, EC 2.2.1.2). Catalysed by transaldolase: GNH96_02045.
Step 10: From the product of step 8: Sedoheptulose 1,7-bisphosphate => Sedoheptulose 7-phosphate. Reaction R01845.
Step 11: Sedoheptulose 7-phosphate + D-Glyceraldehyde 3-phosphate <=> D-Ribose 5-phosphate + D-Xylulose 5-phosphate (R01641, EC 2.2.1.1). Catalysed by transketolase: tkt.
Step 12: D-Ribose 5-phosphate <=> D-Ribulose 5-phosphate (R01056, EC 5.3.1.6). Catalysed by ribose 5-phosphate isomerase A: rpiA (GNH96_01585); ribose 5-phosphate isomerase B: rpiB (GNH96_02550).
Step 13: From the product of step 11: D-Xylulose 5-phosphate => D-Ribulose 5-phosphate. D-Ribulose 5-phosphate <=> D-Xylulose 5-phosphate (R01529, EC 5.1.3.1). Catalysed by ribulose-phosphate 3-epimerase: GNH96_05090.
Step 14: D-Ribulose 5-phosphate => D-Ribulose 1,5-bisphosphate. Reaction R01523.

Further reactions
  Oxaloacetate => (S)-Malate. (S)-Malate + NAD+ <=> Oxaloacetate + NADH + H+ (R00342, EC 1.1.1.37). Catalysed by malate dehydrogenase: GNH96_15125.
  Pyruvate => Phosphoenolpyruvate. ATP + Pyruvate + Orthophosphate <=> AMP + Phosphoenolpyruvate + Diphosphate (R00206, EC 2.7.9.1). Catalysed by pyruvate, orthophosphate dikinase: GNH96_03095.

The pathway described above: Carbon fixation in photosynthetic organisms - Methylococcus geothermalis
KEGG pathway metu00710
Class: Metabolism > Energy metabolism
